Fluorobenzoate degradation - Dolichospermum heterosporum
KEGG pathway dht00364
Organism: Dolichospermum heterosporum (Prokaryotes > Bacteria > Cyanobacteriota > Dolichospermum)
Projected from a reference pathway through KEGG orthologs, so not all of it need apply to this organism.
Only part of this genome's gene assignments is listed here.
Class: Metabolism > Xenobiotics biodegradation and metabolism

## Reactions
* 5-Fluoromuconolactone => 2-Maleylacetate. 5-Fluoromuconolactone + H2O <=> 2-Maleylacetate + Hydrofluoric acid (R08120, EC 3.1.1.45). Catalysed by carboxymethylenebutenolidase: NG743_03375.
* 4-Fluoromuconolactone => 2-Maleylacetate. 4-Fluoromuconolactone + H2O <=> 2-Maleylacetate + Hydrofluoric acid (R08121, EC 3.1.1.45). Catalysed by carboxymethylenebutenolidase: NG743_03375.
